# Ribosome biogenesis in eukaryotes - Sinomonas cyclohexanicum
KEGG pathway ccyc03008
Organism: Sinomonas cyclohexanicum (Prokaryotes > Bacteria > Actinomycetota > Sinomonas)
The steps and any description are KEGG's general ones. This genome's genes are matched to them by orthology.
Class: Genetic Information Processing > Translation

Genes
rnc (SCMU_23910): ribonuclease 3 [K03685; EC 3.1.26.3]
orn (SCMU_23390): oligoribonuclease [K13288; EC 3.1.-.-]
